L-histidine degradation into L-glutamate in Nocardioides turkmenicus

Class: Amino-acid degradation. Proteins placed by automatic annotation (unreviewed entries).

Sub-pathway: N-formimidoyl-L-glutamate from L-histidine
Step 1 of 3: histidine ammonia-lyase (EC 4.3.1.3). Genes: hutH (G5C66_18915, A0A6M1RAZ0)
  L-histidine = trans-urocanate + NH4(+) [RHEA:21232]
Step 2 of 3: urocanate hydratase (EC 4.2.1.49). Genes: hutU (G5C66_18920, A0A6M1RB72)
  4-imidazolone-5-propanoate = trans-urocanate + H2O [RHEA:13101]
Step 3 of 3: imidazolonepropionase (EC 3.5.2.7). Genes: hutI (G5C66_18935, A0A6M1R5A4)
  4-imidazolone-5-propanoate + H2O = N-formimidoyl-L-glutamate [RHEA:23660]
